# Clic3
Organism: Rattus norvegicus (translated from human by orthology)
Evidence: text mining, prediction, high-throughput screens or automatic expansion of pathway diagrams; not curated as such by hand
Identifier: A0A8I5ZSV9

Text-mined or predicted regulation:
Transcription factors without a cited paper, each regulates transcription of Clic3: A6HRJ3, Mbd2, Mbd3 [ReMap, DoRothEA confidence D]; Egr1, Esr1, Fos, Hnf4a, Tfap2c, Zfp263 [PAZAR, DoRothEA confidence D]